Organism: Solanum lycopersicum
Source: MapMan bin assignment (MapMan store resource 539)

Genes assigned to this bin (1):
- LOC101247522 (lysine-specific histone demethylase 1 homolog 3)

MapMan bin: Chromatin organisation > post-translational histone modification > histone methylation > KDM1-type histone demethylase activities > histone demethylase (KDM1d)
Identifier: 12.3.1.3.2
Parent bin: Chromatin organisation > post-translational histone modification > histone methylation > KDM1-type histone demethylase activities
